Organism: Beta vulgaris
Source: MapMan bin assignment (PLAZA 5.0)

Genes assigned to this bin (1):
- EL10As14g24075

MapMan bin: Carbohydrate metabolism > mannose metabolism > phosphosugar phosphatase
Identifier: 3.6.4
Parent bin: Carbohydrate metabolism > mannose metabolism
